Organism: Acetobacter lovaniensis. Proteins placed by automatic annotation (unreviewed entries).

Member: 4-hydroxybenzoate polyprenyltransferase (EC 2.5.1.39). Genes: ubiA (HNR55_001095, A0A841QD79)
  all-trans-octaprenyl diphosphate + 4-hydroxybenzoate = 4-hydroxy-3-(all-trans-octaprenyl)benzoate + diphosphate [RHEA:27782]
Member: 2-methoxy-6-polyprenyl-1,4-benzoquinol methylase (EC 2.1.1.201); demethylmenaquinone methyltransferase (EC 2.1.1.163). Genes: ubiE (HNR55_000054, A0A841QB27)
  a 2-methoxy-6-(all-trans-polyprenyl)benzene-1,4-diol + S-adenosyl-L-methionine = a 5-methoxy-2-methyl-3-(all-trans-polyprenyl)benzene-1,4-diol + S-adenosyl-L-homocysteine + H(+) [RHEA:28286]
  a 2-demethylmenaquinol + S-adenosyl-L-methionine = a menaquinol + S-adenosyl-L-homocysteine + H(+) [RHEA:42640]
Member: 3-demethylubiquinol 3-O-methyltransferase (EC 2.1.1.64); 2-polyprenyl-6-hydroxyphenol methylase (EC 2.1.1.222). Genes: ubiG (HNR55_000169, A0A841QB06)
  a 3-demethylubiquinol + S-adenosyl-L-methionine = a ubiquinol + S-adenosyl-L-homocysteine + H(+) [RHEA:44380]
  a 3-(all-trans-polyprenyl)benzene-1,2-diol + S-adenosyl-L-methionine = a 2-methoxy-6-(all-trans-polyprenyl)phenol + S-adenosyl-L-homocysteine + H(+) [RHEA:31411]
Other members. Genes: HNR55_001124 (A0A841QDL9), HNR55_002442 (A0A841QH40)

Pathway: ubiquinone biosynthesis (cofactor biosynthesis) in Acetobacter lovaniensis.
